Lysine biosynthesis in Planifilum fulgidum DSM 44945
Subsystem of EMBL GEMs Planifilum fulgidum DSM 44945, a genome-scale metabolic model of Planifilum fulgidum DSM 44945. It holds 3 reactions and 2 genes.
The model file names no subsystems; reactions are grouped by the subsystem or pathway that their identifiers have in BiGG, VMH, KEGG or MetaCyc, so a group may be only a fragment of its pathway.

1. L-2,3,4,5-tetrahydrodipicolinate N2-acetyltransferase, EC 2.3.1.89
   Acetyl-CoA + H2O + 2,3,4,5-Tetrahydrodipicolinate => CoA + N-Acetyl-L-2-amino-6-oxopimelate  (cytosol)
   Genes: WP_092040241.1

2. E N-acetyl-L,L-diaminopimelate aminotransferase, EC 2.6.1.-
   L-Glutamate + N-Acetyl-L-2-amino-6-oxopimelate <=> 2-Oxoglutarate + N6-Acetyl-LL-2,6-diaminoheptanedioate  (cytosol)
   Genes: WP_092038487.1

3. N-acetyl-L,L-diaminopimelate deacetylase, EC 3.5.1.47
   H2O + N6-Acetyl-LL-2,6-diaminoheptanedioate <=> LL-2,6-Diaminoheptanedioate + Acetate  (cytosol)

Genes: WP_092038487.1, WP_092040241.1